# Ascorbate and aldarate metabolism - Hirundo rustica (Barn swallow)
KEGG pathway hrt00053
Organism: Hirundo rustica (Barn swallow) (Eukaryotes > Animals > Birds > Passeriformes)
Derived from the reference map by orthology, which does not show that the pathway is active here.
Class: Metabolism > Carbohydrate metabolism

Ascorbate biosynthesis, animals, glucose-1P => ascorbate (module M00129, partly present)
1) D-Glucose 1-phosphate => UDP-glucose. UTP + D-Glucose 1-phosphate <=> Diphosphate + UDP-glucose (R00289, EC 2.7.7.9). Catalysed by UTP--glucose-1-phosphate uridylyltransferase: UGP2 (120750169).
2) UDP-glucose => UDP-glucuronate. UDP-glucose + H2O + 2 NAD+ <=> UDP-glucuronate + 2 NADH + 2 H+ (R00286, EC 1.1.1.22). Catalysed by UDPglucose 6-dehydrogenase: UGDH (120753392).
3) UDP-glucuronate <=> beta-D-Glucuronoside. UDP-glucuronate + ROH <=> UDP + beta-D-Glucuronoside (R01383, EC 2.4.1.17). Catalysed by glucuronosyltransferase: 120753570, 120754854, 120754938, 120755014.
4) beta-D-Glucuronoside => D-Glucuronate. H2O + beta-D-Glucuronoside <=> D-Glucuronate + Alcohol (R01478, EC 3.2.1.31). Catalysed by beta-glucuronidase: GUSB (120761229); klotho: KL (120748813).
5) D-Glucuronate <=> L-Gulonate. L-Gulonate + NADP+ <=> D-Glucuronate + NADPH + H+ (R01481, EC 1.1.1.2). Catalysed by alcohol dehydrogenase (NADP+): AKR1A1 (120756456).
6) L-Gulonate <=> L-Gulono-1,4-lactone. L-Gulono-1,4-lactone + H2O <=> L-Gulonate (R02933, EC 3.1.1.17). Catalysed by gluconolactonase: 120748513.
7) L-Gulono-1,4-lactone => Ascorbate. Reaction R03184 then R00647 or R10053. No gene is listed for this step.

Further reactions
myo-Inositol => D-Glucuronate. myo-Inositol + Oxygen <=> D-Glucuronate + H2O (R01184, EC 1.13.99.1). Catalysed by inositol oxygenase: MIOX (120751803).
UDP-glucuronate => D-Glucuronate. UDP-glucuronate + H2O <=> UDP + D-Glucuronate (R08615, EC 2.4.1.17). Catalysed by glucuronosyltransferase: 120753570, 120754854, 120754938, 120755014.
D-Glucuronolactone <=> D-Glucarate. D-Glucuronolactone + NAD+ + 2 H2O <=> D-Glucarate + NADH + H+ (R02957, EC 1.2.1.3). Catalysed by aldehyde dehydrogenase (NAD+): 120747722, ALDH16A1 (120747732), ALDH2 (120760458), 120761267, 120761366; aldehyde dehydrogenase family 9 member A1: ALDH9A1 (120756289); aldehyde dehydrogenase family 7 member A1: ALDH7A1 (120765812).
2,5-Dioxopentanoate <=> 2-Oxoglutarate. 2,5-Dioxopentanoate + NADP+ + H2O <=> 2-Oxoglutarate + NADPH + H+ (R00264, EC 1.2.1.3). Catalysed by aldehyde dehydrogenase (NAD+): 120747722, ALDH16A1, ALDH2, 120761267, 120761366.
